Metabolic network rhea_METKA of Methanopyrus kandleri (strain AV19 / DSM 6324 / JCM 9639 / NBRC 100938): one group of reactions.

- S-inosyl-L-homocysteine hydrolase: inosine + L-homocysteine <=> S-inosyl-L-homocysteine + H2O [generic compartment 1]. Genes: MK_RS01975

Group: Hydrolases: acting on carbon-sulfur bonds (EC 3.13)
